Vesicle trafficking > Golgi-ER retrograde trafficking > vesicle tethering > COG tethering complex > component COG4
Musa acuminata, MapMan bin assignment (PLAZA 5.0)

Identifier: 22.2.3.1.4
Parent bin: Vesicle trafficking > Golgi-ER retrograde trafficking > vesicle tethering > COG tethering complex

Genes assigned to this bin (1):
- Ma11_g15150
